Organism: Oryza sativa Kitaake
Source: MapMan bin assignment (PLAZA 5.0)

Genes assigned to this bin (1):
- OsKitaake02g217000

MapMan bin: Solute transport > carrier-mediated transport > DMT superfamily > NST-TPT group > nucleotide sugar transporter (ROCK)
Identifier: 24.2.1.1.9
Parent bin: Solute transport > carrier-mediated transport > DMT superfamily > NST-TPT group
